Protein modification > glycosylation > N-linked glycosylation > dolichol-phosphate-linked oligosaccharide precursor assembly > ALG13-ALG14 UDP-N-acetylglucosamine transferase heterodimer > membrane-anchor component ALG14
Olea europaea, MapMan bin assignment (PLAZA 5.0)

Identifier: 18.1.1.4.2.2
Parent bin: Protein modification > glycosylation > N-linked glycosylation > dolichol-phosphate-linked oligosaccharide precursor assembly > ALG13-ALG14 UDP-N-acetylglucosamine transferase heterodimer

Genes assigned to this bin (2):
- Oeu040958.1
- Oeu052385.1
